Protein processing in endoplasmic reticulum - Methanosphaerula palustris
KEGG pathway mpl04141
Organism: Methanosphaerula palustris (Prokaryotes > Archaea > Methanobacteriota > Methanosphaerula)
Projected from a reference pathway through KEGG orthologs, so not all of it need apply to this organism.
Class: Genetic Information Processing > Folding, sorting and degradation

## Genes
- Mpal_0957: translation initiation factor 2 subunit 1 [K03237]
- Mpal_0160: protein transport protein SEC61 subunit gamma and related proteins [K07342]
- Mpal_0801: transitional endoplasmic reticulum ATPase [K13525]
- Mpal_0298: heat shock protein Hsp20 [K13993]
